Organism: Mycobacterium parmense. Proteins placed by automatic annotation (unreviewed entries).

Sub-pathway: L-glutamate from L-proline
Step 1 of 2: proline dehydrogenase (EC 1.5.5.2). Genes: MPRM_01590 (A0A7I7YM02)
  L-proline + a quinone = (S)-1-pyrroline-5-carboxylate + a quinol + H(+) [RHEA:23784]
Step 2 of 2: L-glutamate gamma-semialdehyde dehydrogenase (EC 1.2.1.88). Genes: rocA (MPRM_01580, A0A7I7YNH6)
  L-glutamate 5-semialdehyde + NAD(+) + H2O = L-glutamate + NADH + 2 H(+) [RHEA:30235]

Pathway: L-proline degradation into L-glutamate (amino-acid degradation) in Mycobacterium parmense.
